CTP biosynthesis via de novo pathway in Leptospira sarikeiensis

Class: Pyrimidine metabolism. Proteins placed by automatic annotation (unreviewed entries).

Sub-pathway: UDP from UMP (UMPK route)
Step 1 of 1: UMP kinase (EC 2.7.4.22). Genes: pyrH (EHQ64_16395, A0A4R9K322)
  UMP + ATP = UDP + ADP [RHEA:24400]

Sub-pathway: CTP from UDP
Step 2 of 2: CTP synthase (glutamine hydrolyzing) (EC 6.3.4.2). Genes: pyrG (EHQ64_15195, A0A4R9K3F9)
  UTP + L-glutamine + ATP + H2O = CTP + L-glutamate + ADP + phosphate + 2 H(+) [RHEA:26426]
  L-glutamine + H2O = L-glutamate + NH4(+) [RHEA:15889]
  UTP + NH4(+) + ATP = CTP + ADP + phosphate + 2 H(+) [RHEA:16597]
